Organism: Oryza sativa aus subgroup

Inferred computationally, by protein orthology, from the curated rice pathway; names of forms and residue numbers follow that pathway's proteins.

Steps:

Step 1. Pantoate--beta-alanine ligase
Reaction: L-pantoate + b-Ala + ATP => PanK + PPi + AMP
Location: cytosol
Enzyme or catalyst: Homologues of pantoate--beta-alanine ligase (LOC_OS03G63490.1), pantoate-beta-alanine ligase activity (EC 6.3.2.1)
Where:
  L-pantoate = (R)-pantoate
  b-Ala = beta-alanine zwitterion
  PanK = (R)-pantothenate
  Homologues of pantoate--beta-alanine ligase (LOC_OS03G63490.1) = any of Os03t0851800-01, Os03t0851800-02
Leads on, in another pathway, to: Pantothenate kinase

Members (2): Os03t0851800-01, Os03t0851800-02

Pathway: Pantothenate biosynthesis II
Plant Reactome R-OKA-1119544; GO: pantothenate biosynthetic process (GO:0015940)

Parent pathway: Cofactor biosyntheses